Organism: Clostridium tyrobutyricum DIVETGP. Proteins placed by automatic annotation (unreviewed entries).

Sub-pathway: L-cysteine from L-serine
Step 1 of 2: serine O-acetyltransferase (EC 2.3.1.30). Genes: CTDIVETGP_1364 (W6N7H5)
  L-serine + acetyl-CoA = O-acetyl-L-serine + CoA [RHEA:24560]
Step 2 of 2: cysteine synthase (EC 2.5.1.47). Genes: CTDIVETGP_1363 (W6N450)
  O-acetyl-L-serine + hydrogen sulfide = L-cysteine + acetate [RHEA:14829]

Pathway: L-cysteine biosynthesis (amino-acid biosynthesis) in Clostridium tyrobutyricum DIVETGP.
